EMBL GEMs Salinivibrio proteolyticus DSM 19052: genome-scale metabolic model of Salinivibrio proteolyticus DSM 19052
Built automatically with CarveMe from the RefSeq genome (Machado et al. 2018, PMID 30192979).

The model has 1939 reactions, 1327 metabolites and 873 genes. Metabolites by compartment: cytosol 803, periplasm 291, extracellular space 233.
The model file names no subsystems; reactions are grouped by the subsystem or pathway that their identifiers have in BiGG, VMH, KEGG or MetaCyc, so a group may be only a fragment of its pathway.

Subsystems (reactions, genes):
- Exchange and demand reactions: 230, 0
- Transport, Outer Membrane Porin: 181, 6
- Transport, Inner Membrane: 156, 103
- Cofactor and Prosthetic Group Biosynthesis: 149, 141
- Glycerophospholipid metabolism: 142, 25
- Nucleotide Salvage Pathway: 125, 72
- Cell Envelope Biosynthesis: 119, 36
- Alternate Carbon Metabolism: 76, 66
- Transport: 63, 77
- Membrane Lipid Metabolism: 63, 29
- Lipopolysaccharide Biosynthesis / Recycling: 53, 33
- Inorganic Ion Transport and Metabolism: 43, 34
- Transport, extracellular: 38, 26
- Transport, Outer Membrane: 37, 16
- Murein Recycling: 31, 23
- Oxidative Phosphorylation: 27, 40
- Arginine and proline metabolism: 23, 21
- Purine and Pyrimidine Biosynthesis: 21, 21
- Methionine Metabolism: 21, 17
- Tyrosine, Tryptophan, and Phenylalanine Metabolism: 19, 22
- Glycolysis / Gluconeogenesis: 18, 26
- Valine, leucine, and isoleucine metabolism: 16, 16
- Histidine metabolism: 15, 13
- Reactions with no subsystem: 15, 11
- PHAs Metabolism: 14, 1
- Threonine and Lysine Metabolism: 13, 18
- Citric Acid Cycle: 12, 20
- Cysteine Metabolism: 12, 24
- Folate Metabolism: 12, 9
- Pentose phosphate pathway: 12, 10
- Murein Biosynthesis: 12, 7
- Pyruvate metabolism: 11, 17
- Glycine and Serine Metabolism: 9, 12
- Nitrogen metabolism: 8, 5
- Alanine and Aspartate Metabolism: 8, 10
- Fatty Acid Metabolism: 8, 5
- Anaplerotic Reactions: 7, 9
- Carbohydrates and related molecules: 6, 5
- Methylglyoxal Metabolism: 6, 8
- Lysine metabolism: 6, 3
- Aromatic Compounds Degradation, B Ketoadipate pathway: 5, 1
- Vitamins and Cofactor Biosynthesis: 5, 3
- 4 hydroxyphenylacetate catabolism: 5, 2
- Glutamate metabolism: 5, 7
- NAD Metabolism: 5, 2
- Amino acids and related molecules: 4, 1
- Glycerolipid metabolism: 3, 3
- Glyoxylate and dicarboxylate metabolism: 3, 3
- Glycine, serine, alanine, and threonine metabolism: 3, 3
- Glyoxylate Metabolism: 3, 2
- Amino Acid Metabolism: 2, 2
- Sulfur metabolism: 2, 3
- Alternate Carbon and Nitrogen source, Amines and Polyamines Metabolism: 2, 2
- Butanoate metabolism: 2, 2
- Other Amino Acid Metabolism: 2, 4
- Nucleotides: 2, 1
- Riboflavin metabolism: 2, 2
- Phosphate and sulfur: 2, 1
- Energy Metabolism: 2, 0
- Galactose metabolism: 2, 0
- Tyrosine metabolism: 2, 1
- Biomass and maintenance functions: 2, 3
- Gluconeogenesis: 2, 0
- Respiration: 2, 2
- 1 2 Propanediol Catabolism: 1, 0
- Benzoate degradation: 1, 1
- Carbohydrate Metabolism: 1, 1
- Fatty Acid Degradation: 1, 1
- Propanoate metabolism: 1, 1
- Coenzymes and prosthetic groups: 1, 0
- IMP Biosynthesis: 1, 2
- Glycine, serine and threonine metabolism: 1, 1
- Pyrimidine metabolism: 1, 1
- Tetrahydrobiopterin: 1, 0
- Fatty acid activation: 1, 2
- Iron uptake and metabolism: 1, 3
- Membrane bioenergetics: 1, 1
- Calvin cycle/Pentose phosphate pathway: 1, 1
- Starch and sucrose metabolism: 1, 1
- Polyprenyl Metabolism: 1, 1
- Channel-type facilitator: 1, 0
- Other: 1, 0
- Nitrite metabolism: 1, 1
- Arabinogalactan biosynthesis: 1, 0
- TCA cycle: 1, 2
- Homogentisate Pathway: 1, 1
- Putative Transporters: 1, 1
- Vitamin B6 metabolism: 1, 1
- Fructose and mannose metabolism: 1, 1
- PEP-dependent transporter: 1, 5
- Secondary transporters: 1, 0
- Alanine, aspartate and glutamate metabolism: 1, 0
- Oxidoreduction of electron transfer metabolites: 1, 1
- SUCC transport: 1, 1
- FUM transport: 1, 3
- Cofactor and Prosthetic Group Metabolism: 1, 3
- Tryptophan metabolism: 1, 1

Biomass reaction Biomass reaction: 0.000215957 10-Formyltetrahydrofolate + 0.497466 L-Alanine + 0.000215957 S-Adenosyl-L-methionine + 0.286451 L-Arginine + 0.233442 L-Asparagine + 0.233442 L-Aspartate + 52.4155 ATP + 0.00504062 Calcium + 0.00504062 Chloride + 0.000557809 Coenzyme A + 9.68419e-05 Co2+ + 0.129292 CTP + 0.000686609 Cu2+ + 0.0886878 L-Cysteine + 0.0253397 DATP + 0.0261638 DCTP + 0.0261638 DGTP + 0.0253397 DTTP + 0.000215957 Flavin adenine dinucleotide oxidized + 0.00650293 Fe2+ + 0.00756142 Fe3+ + 0.254849 L-Glutamine + 0.254849 L-Glutamate + 0.59329 Glycine + 0.208303 GTP + 47.0666 H2O + 0.0917461 L-Histidine + 0.281354 L-Isoleucine + 0.189029 Potassium + 0.436303 L-Leucine + 0.332324 L-Lysine + 0.148832 L-Methionine + 0.00840103 Magnesium + 0.000215957 5,10-Methylenetetrahydrofolate + 0.000669178 Mn2+ + 9.68419e-05 Menaquinol 8 + 0.00177318 Nicotinamide adenine dinucleotide + 0.000432883 Nicotinamide adenine dinucleotide phosphate + 0.179414 L-Phenylalanine + 0.214074 L-Proline + 0.000215957 Pyridoxal 5'-phosphate + 0.000215957 Riboflavin + 0.208977 L-Serine + 0.004201 Sulfate + 0.000215957 5,6,7,8-Tetrahydrofolate + 0.000215957 Thiamine diphosphate + 0.245675 L-Threonine + 0.0550478 L-Tryptophan + 0.133541 L-Tyrosine + 0.0968419 Undecaprenyl-diphospho-N-acetylmuramoyl-(N-acetylglucosamine)-L-ala-D-glu-meso-2,6-diaminopimeloyl-D-ala-D-ala + 0.139553 UTP + 0.409798 L-Valine + 0.000330231 Zinc => 52.2462 ADP + 52.2462 H+ + 52.242 Phosphate + 0.749462 Diphosphate